MapMan bin: Cell division > DNA replication > elongation > single-stranded-DNA binding RPA complex
Species: Beta vulgaris subsp. vulgaris
Database: MapMan bin assignment (MapMan store resource 534)
Identifier: 13.1.3.5
Parent bin: Cell division > DNA replication > elongation
Child terms with annotated genes: Cell division > DNA replication > elongation > single-stranded-DNA binding RPA complex > component RPA1 (3); Cell division > DNA replication > elongation > single-stranded-DNA binding RPA complex > component RPA2 (2)

Cell division > DNA replication > elongation > single-stranded-DNA binding RPA complex > component RPA1 (3):
- bv5_123610_jppx
- bv5_107480_tgxq
- bv_010810_cqdx

Cell division > DNA replication > elongation > single-stranded-DNA binding RPA complex > component RPA2 (2):
bv8_198540_yocn, bv2_034790_kksz
